Organism: Mycetocola tolaasinivorans. Proteins placed by automatic annotation (unreviewed entries).

Sub-pathway: acetyl-CoA from acetate
Step 1 of 2: acetate kinase (EC 2.7.2.1). Genes: ackA (D9V32_13755, A0A3L7A293)
  acetate + ATP = acetyl phosphate + ADP [RHEA:11352]
Step 2 of 2: phosphate acetyltransferase (EC 2.3.1.8). Genes: D9V32_13750 (A0A3L7A1Z7)
  acetyl-CoA + phosphate = acetyl phosphate + CoA [RHEA:19521]

Pathway: acetyl-CoA biosynthesis (metabolic intermediate biosynthesis) in Mycetocola tolaasinivorans.
